Tryptophan metabolism - Qipengyuania psychrotolerans
KEGG pathway qps00380
Organism: Qipengyuania psychrotolerans (Prokaryotes > Bacteria > Alphaproteobacteria > Qipengyuania)
Genes are placed on KEGG's reference pathway by orthology. The organism may not use every step.
Class: Metabolism > Amino acid metabolism

[Reactions]
L-Tryptophan => L-Formylkynurenine. L-Tryptophan + Oxygen <=> L-Formylkynurenine (R00678, EC 1.13.11.11, 1.13.11.52). Catalysed by tryptophan 2,3-dioxygenase: K3166_00395; indoleamine 2,3-dioxygenase: K3166_06360.
L-Formylkynurenine => L-Kynurenine. L-Formylkynurenine + H2O <=> Formate + L-Kynurenine (R01959, EC 3.5.1.9). Catalysed by arylformamidase: kynB (K3166_00400).
3-Hydroxy-L-kynurenine => 3-Hydroxyanthranilate. 3-Hydroxy-L-kynurenine + H2O <=> 3-Hydroxyanthranilate + L-Alanine (R02668, EC 3.7.1.3). Catalysed by kynureninase: kynU (K3166_00405).
3-Hydroxyanthranilate => Cinnavalininate. 2 3-Hydroxyanthranilate + 4 Oxygen <=> Cinnavalininate + 2 Superoxide + 2 Hydrogen peroxide + 2 H+ (R02670, EC 1.11.1.21). Catalysed by catalase-peroxidase: katG (K3166_00885).
Indole-3-acetaldehyde => Indole-3-acetate. Indole-3-acetaldehyde + NAD+ + H2O <=> Indole-3-acetate + NADH + H+ (R02678, EC 1.2.1.3). Catalysed by aldehyde dehydrogenase (NAD+): K3166_10905.
(Indol-3-yl)acetamide => Indole-3-acetate. (Indol-3-yl)acetamide + H2O <=> Indole-3-acetate + Ammonia (R03096, EC 3.5.1.4). Catalysed by amidase: K3166_02405, K3166_07270.
3-Indoleacetonitrile => Indole-3-acetate. 3-Indoleacetonitrile + 2 H2O <=> Indole-3-acetate + Ammonia (R03093, EC 3.5.5.1). Catalysed by nitrilase: K3166_05095.
L-Formylkynurenine => Formylanthranilate. L-Formylkynurenine + H2O <=> Formylanthranilate + L-Alanine (R03936, EC 3.7.1.3). Catalysed by kynureninase: kynU.
Formylanthranilate => Anthranilate. Formylanthranilate + H2O <=> Formate + Anthranilate (R00988, EC 3.5.1.9). Catalysed by arylformamidase: kynB.
L-Kynurenine => Anthranilate. L-Kynurenine + H2O <=> Anthranilate + L-Alanine (R00987, EC 3.7.1.3). Catalysed by kynureninase: kynU.
2-Oxoadipate => Glutaryl-CoA. 2-Oxoadipate + CoA + NAD+ <=> Glutaryl-CoA + CO2 + NADH + H+ (R01933, EC 1.2.1.-). Catalysed by dihydrolipoyl dehydrogenase: lpdA (K3166_06260), lpdA (K3166_07265); 2-oxoglutarate dehydrogenase E2 component (dihydrolipoamide succinyltransferase): odhB (K3166_07260).
Glutaryl-CoA => Crotonoyl-CoA. Glutaryl-CoA + Electron-transferring flavoprotein <=> Crotonoyl-CoA + Reduced electron-transferring flavoprotein + CO2 (R02488, EC 1.3.8.6). Catalysed by glutaryl-CoA dehydrogenase: K3166_08855.
Crotonoyl-CoA => (S)-3-Hydroxybutanoyl-CoA. (S)-3-Hydroxybutanoyl-CoA <=> Crotonoyl-CoA + H2O (R03026, EC 4.2.1.17). Catalysed by enoyl-CoA hydratase: K3166_01770.
Acetoacetyl-CoA => Acetyl-CoA. 2 Acetyl-CoA <=> CoA + Acetoacetyl-CoA (R00238, EC 2.3.1.9). Catalysed by acetyl-CoA C-acetyltransferase: K3166_05780, K3166_07770, K3166_08905, K3166_11280.
5-Hydroxy-L-tryptophan => 5-Hydroxy-N-formylkynurenine. 5-Hydroxy-L-tryptophan + Oxygen <=> 5-Hydroxy-N-formylkynurenine (R02702, EC 1.13.11.52). Catalysed by indoleamine 2,3-dioxygenase: K3166_06360.
5-Hydroxy-N-formylkynurenine => 5-Hydroxykynurenine. 5-Hydroxy-N-formylkynurenine + H2O <=> 5-Hydroxykynurenine + Formate (R04911, EC 3.5.1.9). Catalysed by arylformamidase: kynB.
5-Hydroxyindoleacetaldehyde => 5-Hydroxyindoleacetate. 5-Hydroxyindoleacetaldehyde + NAD+ + H2O <=> 5-Hydroxyindoleacetate + H+ + NADH (R04903, EC 1.2.1.3). Catalysed by aldehyde dehydrogenase (NAD+): K3166_10905.
Serotonin => Formyl-5-hydroxykynurenamine. Serotonin + Oxygen <=> Formyl-5-hydroxykynurenamine (R02909, EC 1.13.11.52). Catalysed by indoleamine 2,3-dioxygenase: K3166_06360.
Melatonin => Formyl-N-acetyl-5-methoxykynurenamine. Melatonin + Oxygen <=> Formyl-N-acetyl-5-methoxykynurenamine (R03628, EC 1.13.11.52). Catalysed by indoleamine 2,3-dioxygenase: K3166_06360.
